# RNA processing > organelle machinery > pre-mRNA splicing > plastidial RNA splicing > group-II intron splicing > splicing factor (WSL4)

Organism: Daucus carota
Source: MapMan bin assignment (PLAZA 5.0)

Genes assigned to this bin (1):
- DCAR_019326

Identifier: 16.11.4.1.1.11
Parent bin: RNA processing > organelle machinery > pre-mRNA splicing > plastidial RNA splicing > group-II intron splicing
